# Ribosome - Marinobacter alkaliphilus
KEGG pathway mall03010
Organism: Marinobacter alkaliphilus (Prokaryotes > Bacteria > other Gammaproteobacteria > Marinobacter)
The steps and any description are KEGG's general ones. This genome's genes are matched to them by orthology.
Class: Genetic Information Processing > Translation

Genes
* PBN92_02950: 16S ribosomal RNA [K01977]
* PBN92_03970: 16S ribosomal RNA [K01977]
* PBN92_12190: 16S ribosomal RNA [K01977]
* PBN92_02965: 23S ribosomal RNA [K01980]
* PBN92_03985: 23S ribosomal RNA [K01980]
* PBN92_12175: 23S ribosomal RNA [K01980]
* rrf (PBN92_02970): 5S ribosomal RNA [K01985]
* rrf (PBN92_03990): 5S ribosomal RNA [K01985]
* rrf (PBN92_12170): 5S ribosomal RNA [K01985]
* rpsA (PBN92_11495): 30S ribosomal protein S1 [K02945]
* rpsB (PBN92_12730): 30S ribosomal protein S2 [K02967]
* rpsC (PBN92_03135): 30S ribosomal protein S3 [K02982]
* rpsD (PBN92_03225): 30S ribosomal protein S4 [K02986]
* rpsE (PBN92_03190): 30S ribosomal protein S5 [K02988]
* rpsF (PBN92_04420): 30S ribosomal protein S6 [K02990]
* rpsG (PBN92_03085): 30S ribosomal protein S7 [K02992]
* rpsH (PBN92_03175): 30S ribosomal protein S8 [K02994]
* rpsI (PBN92_04025): 30S ribosomal protein S9 [K02996]
* rpsJ (PBN92_03100): 30S ribosomal protein S10 [K02946]
* rpsK (PBN92_03220): 30S ribosomal protein S11 [K02948]
* rpsL (PBN92_03080): 30S ribosomal protein S12 [K02950]
* rpsM (PBN92_03215): 30S ribosomal protein S13 [K02952]
* rpsN (PBN92_03170): 30S ribosomal protein S14 [K02954]
* rpsO (PBN92_16770): 30S ribosomal protein S15 [K02956]
* rpsP (PBN92_04805): 30S ribosomal protein S16 [K02959]
* rpsQ (PBN92_03150): 30S ribosomal protein S17 [K02961]
* rpsR (PBN92_04425): 30S ribosomal protein S18 [K02963]
* rpsS (PBN92_03125): 30S ribosomal protein S19 [K02965]
* rpsT (PBN92_03830): 30S ribosomal protein S20 [K02968]
* rpsU (PBN92_02755): 30S ribosomal protein S21 [K02970]
* rplA (PBN92_03055): 50S ribosomal protein L1 [K02863]
* rplB (PBN92_03120): 50S ribosomal protein L2 [K02886]
* rplC (PBN92_03105): 50S ribosomal protein L3 [K02906]
* rplD (PBN92_03110): 50S ribosomal protein L4 [K02926]
* rplE (PBN92_03165): 50S ribosomal protein L5 [K02931]
* rplF (PBN92_03180): 50S ribosomal protein L6 [K02933]
* rplI (PBN92_04435): 50S ribosomal protein L9 [K02939]
* rplJ (PBN92_03060): 50S ribosomal protein L10 [K02864]
* rplK (PBN92_03050): 50S ribosomal protein L11 [K02867]
* rplL (PBN92_03065): 50S ribosomal protein L7/L12 [K02935]
* rplM (PBN92_04020): 50S ribosomal protein L13 [K02871]
* rplN (PBN92_03155): 50S ribosomal protein L14 [K02874]
* rplO (PBN92_03200): 50S ribosomal protein L15 [K02876]
* rplP (PBN92_03140): 50S ribosomal protein L16 [K02878]
* rplQ (PBN92_03235): 50S ribosomal protein L17 [K02879]
* rplR (PBN92_03185): 50S ribosomal protein L18 [K02881]
* rplS (PBN92_04820): 50S ribosomal protein L19 [K02884]
* rplT (PBN92_06215): 50S ribosomal protein L20 [K02887]
* rplU (PBN92_03810): 50S ribosomal protein L21 [K02888]
* rplV (PBN92_03130): 50S ribosomal protein L22 [K02890]
* rplW (PBN92_03115): 50S ribosomal protein L23 [K02892]
* rplX (PBN92_03160): 50S ribosomal protein L24 [K02895]
* PBN92_04515: 50S ribosomal protein L25/general stress protein Ctc [K02897]
* rpmA (PBN92_03815): 50S ribosomal protein L27 [K02899]
* rpmB (PBN92_18050): 50S ribosomal protein L28 [K02902]
* rpmC (PBN92_03145): 50S ribosomal protein L29 [K02904]
* rpmD (PBN92_03195): 50S ribosomal protein L30 [K02907]
* rpmE (PBN92_03655): 50S ribosomal protein L31 [K02909]
* rpmF (PBN92_08030): 50S ribosomal protein L32 [K02911]
* rpmG (PBN92_18055): 50S ribosomal protein L33 [K02913]
* rpmH (PBN92_19810): 50S ribosomal protein L34 [K02914]
* rpmI (PBN92_06210): 50S ribosomal protein L35 [K02916]
* rpmJ (PBN92_03210): 50S ribosomal protein L36 [K02919]
